16bestgem Ectocarpus crouaniorum 2c MALE: guanosine nucleotides degradation III
Organism: Ectocarpus crouaniorum
3 reactions and 18 genes.

1. Guanine aminohydrolase
   H+ + H2O + guanine -> ammonium + xanthine  (cytosol)
   Genes: (E_crouaniorum_2c_M_contig66_16045_1) or (E_crouaniorum_2c_M_contig19_4923_1) or (E_crouaniorum_2c_M_contig6_15649_1)

2. xanthine:NAD+ oxidoreductase
   xanthine + NAD+ + H2O <-> urate + NADH + H+  (cytosol)
   Genes: (E_crouaniorum_2c_M_contig12_2197_1) or (E_crouaniorum_2c_M_contig12_2199_1 and E_crouaniorum_2c_M_contig12_2198_1) or (E_crouaniorum_2c_M_contig4_11960_1)

3. Guanosine 5'-monophosphate phosphohydrolase
   GMP + H2O -> guanosine + phosphate  (cytosol)
   Genes: (E_crouaniorum_2c_M_contig1_509_1) or (E_crouaniorum_2c_M_contig18_4281_1) or (E_crouaniorum_2c_M_contig20_5811_1) or (E_crouaniorum_2c_M_contig6_15572_1) or (E_crouaniorum_2c_M_contig86_17173_1) or (E_crouaniorum_2c_M_contig14_2689_1) or (E_crouaniorum_2c_M_contig65_15984_1) or (E_crouaniorum_2c_M_contig7_16485_1) or (E_crouaniorum_2c_M_contig51_14555_1 and E_crouaniorum_2c_M_contig1_392_1) or (E_crouaniorum_2c_M_contig31_9678_1)

Genes: E_crouaniorum_2c_M_contig66_16045_1, E_crouaniorum_2c_M_contig19_4923_1, E_crouaniorum_2c_M_contig6_15649_1, E_crouaniorum_2c_M_contig1_509_1, E_crouaniorum_2c_M_contig18_4281_1, E_crouaniorum_2c_M_contig20_5811_1, E_crouaniorum_2c_M_contig6_15572_1, E_crouaniorum_2c_M_contig86_17173_1, E_crouaniorum_2c_M_contig14_2689_1, E_crouaniorum_2c_M_contig65_15984_1, E_crouaniorum_2c_M_contig7_16485_1, E_crouaniorum_2c_M_contig51_14555_1, E_crouaniorum_2c_M_contig1_392_1, E_crouaniorum_2c_M_contig31_9678_1, E_crouaniorum_2c_M_contig12_2197_1, E_crouaniorum_2c_M_contig12_2199_1, E_crouaniorum_2c_M_contig12_2198_1, E_crouaniorum_2c_M_contig4_11960_1